Folate polyglutamylation I

Organism: Oryza officinalis
Source: Plant Reactome R-OOF-1119617; GO: tetrahydrofolylpolyglutamate biosynthetic process (GO:0046901)

Inferred computationally, by protein orthology, from the curated rice pathway; names of forms and residue numbers follow that pathway's proteins.

Parent pathway: Cofactor biosyntheses

Steps, following the curated links (steps without a link are placed after those that make their inputs):

Step 1. Glycine hydroxymethyltransferase II
Inputs: 5,10-methylene-THF + Gly + H2O
Outputs: L-Ser + THF
Location: cytosol
Where:
  5,10-methylene-THF = (6R)-5,10-methylenetetrahydrofolic acid
  Gly = glycine zwitterion
  L-Ser = L-serine zwitterion
  THF = (6S)-5,6,7,8-tetrahydrofolate(2-)
Follows, from another pathway: dihydrofolate reductase (in Tetrahydrofolate biosynthesis I)

Step 2. Formate--tetrahydrofolate ligase
Inputs: THF + ATP + HCOOH
Outputs: ADP + Pi + 10-formyl-THF
Location: cytosol
Enzyme or catalyst: OfLcomp1336_c0_seq1, formate-tetrahydrofolate ligase activity (EC 6.3.4.3)
Where:
  HCOOH = formate
  10-formyl-THF = 10-formyltetrahydrofolate(2-)
Follows, from another pathway: Glycine hydroxymethyltransferase (in Glycine biosynthesis I)
Leads to: step 3

Step 3. an N10-formyl-tetrahydrofolate+L-glutamate+ATP->an N10-formyl-tetrahydrofolate+ADP+phosphate
Inputs: an N10-formyl-tetrahydrofolate + L-Glu + ATP
Outputs: an N10-formyl-tetrahydrofolate + ADP + Pi
Location: cytosol
Enzyme or catalyst: tetrahydrofolate synthase, tetrahydrofolylpolyglutamate synthase activity (EC 6.3.2.17)
Where:
  L-Glu = L-glutamate(1-)
  tetrahydrofolate synthase = any of Homologues of folylpolyglutamate synthetase (LOC_OS10G35940.1), Homologues of Mur ligase family protein (LOC_OS12G42870.1), OfLcomp10593_c0_seq1
  Homologues of folylpolyglutamate synthetase (LOC_OS10G35940.1) = any of OfLcomp5172_c1_seq5, OfLcomp5172_c1_seq2, OfLcomp5172_c1_seq3, OfLcomp5172_c1_seq1, OfLcomp5172_c1_seq4
  Homologues of Mur ligase family protein (LOC_OS12G42870.1) = any of OfLcomp37598_c1_seq1, OfLcomp37598_c1_seq2

Step 4. folylpolyglutamate synthetase
Inputs: ATP + a tetrahydrofolate polyglutamate + L-Glu
Outputs: ADP + Pi + a tetrahydrofolate polyglutamate
Location: cytosol
Enzyme or catalyst: tetrahydrofolate synthase, tetrahydrofolylpolyglutamate synthase activity (EC 6.3.2.17)
Follows, from another pathway: Glycine hydroxymethyltransferase (in Glycine biosynthesis I); dihydrofolate reductase (in Tetrahydrofolate biosynthesis I)

Step 5. a 5,10-methylene-tetrahydrofolate+L-glutamate+ATP->a 5,10-methylene-tetrahydrofolate+phosphate+ADP
Inputs: 5,10-methylenetetrahydrofolate(2-) + L-Glu + ATP
Outputs: 5,10-methylenetetrahydrofolate(2-) + Pi + ADP
Location: cytosol
Enzyme or catalyst: tetrahydrofolate synthase, tetrahydrofolylpolyglutamate synthase activity (EC 6.3.2.17)
Where:
  5,10-methylenetetrahydrofolate(2-) = (6R)-5,10-methylenetetrahydrofolate(2-)
Follows, from another pathway: Glycine hydroxymethyltransferase (in Glycine biosynthesis I)

Members (9): OfLcomp10593_c0_seq1, OfLcomp1336_c0_seq1, OfLcomp37598_c1_seq1, OfLcomp37598_c1_seq2, OfLcomp5172_c1_seq1, OfLcomp5172_c1_seq2, OfLcomp5172_c1_seq3, OfLcomp5172_c1_seq4, OfLcomp5172_c1_seq5